Cell wall organisation > hemicellulose > xylan > biosynthesis > xylosyltransferase activities > xylosyltransferase (IRX14)
Oryza sativa Kitaake, MapMan bin assignment (PLAZA 5.0)

Identifier: 21.2.2.1.3.3
Parent bin: Cell wall organisation > hemicellulose > xylan > biosynthesis > xylosyltransferase activities

Genes assigned to this bin (2):
- OsKitaake04g287800
- OsKitaake06g260400
